Organism: Alteriqipengyuania lutimaris. Proteins placed by automatic annotation (unreviewed entries).

Sub-pathway: 2,5-dioxopentanoate from D-glucarate
Step 2 of 2: 5-dehydro-4-deoxyglucarate dehydratase (EC 4.2.1.41). Genes: kdgD (DL238_13305, A0A395LFX1)
  5-dehydro-4-deoxy-D-glucarate + H(+) = 2,5-dioxopentanoate + CO2 + H2O [RHEA:24608]

Pathway: D-glucarate degradation (carbohydrate acid metabolism) in Alteriqipengyuania lutimaris.
